AGORA2 Bacteroides uniformis ERR2221138: Tyrosine metabolism
Organism: Bacteroides uniformis ERR2221138
5 reactions and 8 genes.

1. phenylacetate-CoA ligase (hydroxyphenylacetate) (PACCOAL2r), EC 6.2.1.-
   4-hydroxyphenylacetate + ATP + CoA <=> AMP + 4-Hydroxyphenylacetyl-CoA + Diphosphate  (cytosol)

2. indolepyruvate ferredoxin oxidoreductase (hydroxyphenylpyvurate) (IOR3), EC 1.2.7.8
   3-(4-hydroxyphenyl)pyruvate + CoA + Oxidized ferredoxin + H+ <=> CO2 + Reduced ferredoxin + 4-Hydroxyphenylacetyl-CoA  (cytosol)

3. prephenate dehydrogenase (PPND), EC 1.3.1.12
   NAD+ + Prephenate => 3-(4-hydroxyphenyl)pyruvate + CO2 + NADH  (cytosol)
   Genes: ERR2221138.contigs.RAST.CDS.3307

4. Tyrosine Transaminase (TYRTA), EC 2.6.1.1, 2.6.1.5, 2.6.1.57, 2.6.1.9
   2-Oxoglutarate + L-tyrosine <=> 3-(4-hydroxyphenyl)pyruvate + L-glutamate  (cytosol)
   Genes: (ERR2221138.contigs.RAST.CDS.3309 or ERR2221138.contigs.RAST.CDS.1341 or ERR2221138.contigs.RAST.CDS.2007 or ERR2221138.contigs.RAST.CDS.1722 or ERR2221138.contigs.RAST.CDS.663) or ERR2221138.contigs.RAST.CDS.3309 or (ERR2221138.contigs.RAST.CDS.2479 and ERR2221138.contigs.RAST.CDS.3978)

5. PrephenateNADP+ oxidoreductase(decarboxylating) (PPND2), EC 1.3.1.13
   NADP+ + Prephenate => 3-(4-hydroxyphenyl)pyruvate + CO2 + NADPH  (cytosol)
   Genes: ERR2221138.contigs.RAST.CDS.3307